Pathway: Prostate cancer - Peromyscus leucopus (white-footed mouse)
KEGG pathway pleu05215
Organism: Peromyscus leucopus (white-footed mouse) (Eukaryotes > Animals > Mammals > Rodents)
Genes are placed on KEGG's reference pathway by orthology. The organism may not use every step.
Class: Human Diseases > Cancer: specific types

Prostate cancer constitutes a major health problem in Western countries. It is the most frequently diagnosed cancer among men and the second leading cause of male cancer deaths. The identification of key molecular alterations in prostate-cancer cells implicates carcinogen defenses (GSTP1), growth-factor-signaling pathways (NKX3.1, PTEN, and p27), and androgens (AR) as critical determinants of the phenotype of prostate-cancer cells. Glutathione S-transferases (GSTP1) are detoxifying enzymes. Cells of prostatic intraepithelial neoplasia, devoid of GSTP1, undergo genomic damage mediated by carcinogens. NKX3.1, PTEN, and p27 regulate the growth and survival of prostate cells in the normal prostate. Inadequate levels of PTEN and NKX3.1 lead to a reduction in p27 levels and to increased proliferation and decreased apoptosis. Androgen receptor (AR) is a transcription factor that is normally activated by its androgen ligand. During androgen withdrawal therapy, the AR signal transduction pathway also could be activated by amplification of the AR gene, by AR gene mutations, or by altered activity of AR coactivators. Through these mechanisms, tumor cells lead to the emergence of androgen-independent prostate cancer.

Interactions and regulation (reference wiring, genes placed by orthology)
  114694764 [GSTP]/114694770 [GSTP] has lost its interaction with 2-Amino-1-methyl-6-phenylimidazo[4,5-b]pyridine.
  Cdkn1b has lost its interaction with the complex of Cdk2 + Ccne2/Ccne1.
  The complex of Cdk2 + Ccne2/Ccne1 phosphorylates Rb1.
  Nkx3-1 has lost its interaction with Akt2/Akt3/Akt1.
  Akt2/Akt3/Akt1 activates Mdm2, Chuk/Ikbkb/Ikbkg and Mtor by phosphorylation.
  Akt2/Akt3/Akt1 inhibits Casp9, Bad, Foxo1, Cdkn1a, Cdkn1b and Gsk3b by phosphorylation.
  Chuk/Ikbkb/Ikbkg phosphorylates Nfkbia.
  Mdm2 inhibits Tp53.
  Gsk3b inhibits Atf4 group (Atf4, Creb1, Creb5, Creb3l3, Creb3l2, Creb3l1, Creb3, Creb3l4, 114687991 [ATF4]) and Ctnnb1 by phosphorylation.
  Atf4 group inhibits Ep300/Crebbp.
  Ep300/Crebbp has lost its interaction with Tp53.
  Ctnnb1 inhibits Ep300/Crebbp.
  Ctnnb1 activates Tcf7 group (Tcf7, Tcf7l1, Tcf7l2, Lef1).
  Tcf7 group induces expression of Ccnd1.
  E2f1/E2f2/E2f3 dissociates from Rb1.
  Egf group (Egf, Pdgfa, Pdgfb, Ins, Pdgfc, Pdgfd, Igf1, Tgfa) activates Egfr group (Egfr, Fgfr1, Pdgfra, Erbb2, Insrr, Igf1r, Pdgfrb, Fgfr2).
  Egfr group activates Pik3cd group (Pik3cd, Pik3cb, Pik3ca, Pik3r2, Pik3r1, Pik3r3) and Grb2.
  Pik3cd group activates Pdpk1 and Akt2/Akt3/Akt1 via Phosphatidylinositol-3,4,5-trisphosphate.
  Pdpk1 activates Akt2/Akt3/Akt1 by phosphorylation.
  Grb2 activates Sos1/Sos2.
  Sos1/Sos2 activates Hras group (Hras, Kras, Nras, 114685127 [HRAS], 114688488 [HRAS], 114693493 [HRAS], 114696553 [HRAS]).
  Hras group activates Braf/Raf1/Araf.
  Braf/Raf1/Araf activates Map2k1/Map2k2 by phosphorylation.
  Map2k1/Map2k2 activates Mapk1/Mapk3/114710523 [ERK] by phosphorylation.
  Mapk1/Mapk3/114710523 [ERK] acts indirectly on Ar.
  Nfkb1/Rela dissociates from Nfkbia.
  Nfkb1/Rela induces expression of Bcl2.
  Dihydrotestosterone activates the complex of Ar + Hsp90aa1 group (Hsp90aa1, Hsp90ab1, Hsp90b1, 114686218 [HSP90A], 114691694 [HSP90A], 114695777 [HSP90B]).
  The complex of Ar + Hsp90aa1 group activates Ar.
  Testosterone activates the complex of Ar + Hsp90aa1 group.
  Progesterone/Flutamide/Estradiol-17beta activates the complex of Ar + Hsp90aa1 group.

Genes
  Bad (114680676): bcl2-associated agonist of cell death isoform X1 [K02158]
  Pdpk1 (114680796): 3-phosphoinositide-dependent protein kinase 1 isoform X1 [K06276; EC 2.7.11.1]
  Tgfa (114680857): protransforming growth factor alpha isoform X1 [K08774]
  Spint1 (114681143): kunitz-type protease inhibitor 1 [K15619]
  Ctnnb1 (114681270): catenin beta-1 isoform X1 [K02105]
  Fgfr1 (114681341): fibroblast growth factor receptor 1 isoform X4 [K04362; EC 2.7.10.1]
  Akt2 (114681524): RAC-beta serine/threonine-protein kinase isoform X1 [K04456; EC 2.7.11.1]
  Tcf7l1 (114681591): transcription factor 7-like 1 isoform X1 [K04490]
  Sos1 (114681621): son of sevenless homolog 1 [K03099]
  Cdk2 (114681779): cyclin-dependent kinase 2 isoform X1 [K02206; EC 2.7.11.22]
  Rela (114682099): transcription factor p65 [K04735]
  Pdgfa (114682214): platelet-derived growth factor subunit A [K04359]
  Egf (114682692): pro-epidermal growth factor [K04357]
  Mapk1 (114682732): mitogen-activated protein kinase 1 [K04371; EC 2.7.11.24]
  Grm5 (114682737): metabotropic glutamate receptor 5 isoform X1 [K04604]
  Folh1b (114682738): putative N-acetylated-alpha-linked acidic dipeptidase isoform X1 [K14592; EC 3.4.17.21]
  Lef1 (114682816): lymphoid enhancer-binding factor 1 isoform X1 [K04492]
  Tcf7 (114683055): transcription factor 7 isoform X2 [K02620]
  Nfkb1 (114683205): nuclear factor NF-kappa-B p105 subunit [K02580]
  Insrr (114683362): LOW QUALITY PROTEIN: insulin receptor-related protein [K05086; EC 2.7.10.1]
  Pdgfra (114683759): platelet-derived growth factor receptor alpha isoform X1 [K04363; EC 2.7.10.1]
  Pik3cd (114684032): LOW QUALITY PROTEIN: phosphatidylinositol 4,5-bisphosphate 3-kinase catalytic subunit delta isoform [K00922; EC 2.7.1.153]
  Sos2 (114684224): son of sevenless homolog 2 isoform X1 [K03099]
  114685127: GTPase HRas-like [K02833]
  Tmprss2 (114685664): transmembrane protease serine 2 isoform X1 [K09633; EC 3.4.21.122]
  114686218: heat shock protein HSP 90-alpha-like [K04079]
  Grm1 (114686464): metabotropic glutamate receptor 1 isoform X1 [K04603]
  114687991: cyclic AMP-dependent transcription factor ATF-4 [K04374]
  Map2k2 (114688121): dual specificity mitogen-activated protein kinase kinase 2 [K04369; EC 2.7.12.2]
  Creb3l3 (114688126): cyclic AMP-responsive element-binding protein 3-like protein 3 isoform X1 [K09048]
  114688488: GTPase HRas-like [K02833]
  Pik3r2 (114688966): phosphatidylinositol 3-kinase regulatory subunit beta isoform X1 [K02649]
  114689372: transcriptional regulator ERG [K09435]
  Raf1 (114689636): RAF proto-oncogene serine/threonine-protein kinase isoform X1 [K04366; EC 2.7.11.1]
  Creb5 (114689726): cyclic AMP-responsive element-binding protein 5 isoform X1 [K09047]
  Akt3 (114690660): RAC-gamma serine/threonine-protein kinase isoform X1 [K04456; EC 2.7.11.1]
  Il1r2 (114690861): interleukin-1 receptor type 2 isoform X2 [K04387]
  Creb3l2 (114691010): cyclic AMP-responsive element-binding protein 3-like protein 2 [K09048]
  Map2k1 (114691497): dual specificity mitogen-activated protein kinase kinase 1 isoform X2 [K04368; EC 2.7.12.2]
  Slc46a1 (114691504): proton-coupled folate transporter [K14613]
  114691694: heat shock protein HSP 90-alpha-like [K04079]
  Fgfr2 (114692385): fibroblast growth factor receptor 2 isoform X2 [K05093; EC 2.7.10.1]
  Mmp9 (114692635): matrix metalloproteinase-9 [K01403; EC 3.4.24.35]
  Tp53 (114693171): cellular tumor antigen p53 [K04451]
  Mdm2 (114693314): E3 ubiquitin-protein ligase Mdm2 isoform X1 [K06643; EC 2.3.2.27]
  Nfkbia (114693378): NF-kappa-B inhibitor alpha [K04734]
  114693493: GTPase HRas-like [K02833]
  Pik3cb (114693559): phosphatidylinositol 4,5-bisphosphate 3-kinase catalytic subunit beta isoform [K00922; EC 2.7.1.153]
  Hras (114693595): GTPase HRas isoform X1 [K02833]
  Pdgfb (114694276): platelet-derived growth factor subunit B isoform X1 [K17386]
  Atf4 (114694285): cyclic AMP-dependent transcription factor ATF-4 [K04374]
  Ep300 (114694299): histone acetyltransferase p300 isoform X1 [K04498; EC 2.3.1.48]
  Ccnd1 (114694498): G1/S-specific cyclin-D1 isoform X2 [K04503]
  Ccne2 (114694576): G1/S-specific cyclin-E2 isoform X1 [K06626]
  114694764: glutathione S-transferase P [K23790; EC 2.5.1.18]
  114694770: glutathione S-transferase P-like isoform X1 [K23790; EC 2.5.1.18]
  Ins (114695174): insulin [K04526]
  Pik3ca (114695335): phosphatidylinositol 4,5-bisphosphate 3-kinase catalytic subunit alpha isoform [K00922; EC 2.7.1.153]
  Igf1r (114695462): insulin-like growth factor 1 receptor [K05087; EC 2.7.10.1]
  Zeb1 (114695568): zinc finger E-box-binding homeobox 1 isoform X1 [K09299]
  114695777: heat shock protein 90kDa beta [K09487]
  Foxo1 (114695858): LOW QUALITY PROTEIN: forkhead box protein O1 [K07201]
  Srd5a2 (114696100): 3-oxo-5-alpha-steroid 4-dehydrogenase 2 [K12344; EC 1.3.1.22]
  Slc19a1 (114696521): reduced folate transporter [K14609]
  114696553: GTPase HRas-like [K02833]
  Tcf7l2 (114697060): transcription factor 7-like 2 isoform X1 [K04491]
  Etv5 (114697120): ETS translocation variant 5 isoform X1 [K15593]
  E2f2 (114697224): transcription factor E2F2 isoform X1 [K09389]
  Nras (114698582): GTPase NRas [K07828]
  Rb1 (114698792): retinoblastoma-associated protein isoform X1 [K06618]
  Ccne1 (114698889): G1/S-specific cyclin-E1 isoform X1 [K06626]
  Creb3l1 (114699702): cyclic AMP-responsive element-binding protein 3-like protein 1 [K09048]
  Plau (114700209): urokinase-type plasminogen activator [K01348; EC 3.4.21.73]
  Erg (114700362): transcriptional regulator ERG isoform X1 [K09435]
  Pdgfc (114700491): platelet-derived growth factor C isoform X1 [K05450]
  Hsp90b1 (114700616): endoplasmin [K09487]
  Igf1 (114700619): insulin-like growth factor I isoform X2 [K05459]
  Casp9 (114700859): caspase-9 isoform X1 [K04399; EC 3.4.22.62]
  E2f3 (114701050): transcription factor E2F3 isoform X1 [K06620]
  Gsk3b (114701479): glycogen synthase kinase-3 beta isoform X1 [K03083; EC 2.7.11.26]
  Nkx3-1 (114702670): homeobox protein Nkx-3.1 [K09348]
  Bcl2 (114702810): apoptosis regulator Bcl-2 [K02161]
  Akt1 (114703046): RAC-alpha serine/threonine-protein kinase [K04456; EC 2.7.11.1]
  Hsp90aa1 (114703084): heat shock protein HSP 90-alpha [K04079]
  Ar (114703161): androgen receptor [K08557]
  Creb3 (114703207): cyclic AMP-responsive element-binding protein 3 [K09048]
  Pik3r1 (114703850): phosphatidylinositol 3-kinase regulatory subunit alpha isoform X1 [K02649]
  Araf (114703900): serine/threonine-protein kinase A-Raf isoform X2 [K08845; EC 2.7.11.1]
  Mapk3 (114704332): mitogen-activated protein kinase 3 [K04371; EC 2.7.11.24]
  Creb1 (114705057): cyclic AMP-responsive element-binding protein 1 isoform X1 [K05870]
  Egfr (114705532): epidermal growth factor receptor isoform X1 [K04361; EC 2.7.10.1]
  Ikbkb (114705738): inhibitor of nuclear factor kappa-B kinase subunit beta isoform X1 [K07209; EC 2.7.11.10]
  Plat (114705746): tissue-type plasminogen activator [K01343; EC 3.4.21.68]
  Cdkn1a (114706157): cyclin-dependent kinase inhibitor 1 [K06625]
  Ikbkg (114706175): NF-kappa-B essential modulator isoform X1 [K07210]
  Chuk (114706431): inhibitor of nuclear factor kappa-B kinase subunit alpha isoform X1 [K04467; EC 2.7.11.10]
  E2f1 (114706553): LOW QUALITY PROTEIN: transcription factor E2F1 [K17454]
  114706605: LOW QUALITY PROTEIN: folate receptor beta-like [K13649]
  114706689: folate receptor alpha [K13649]
  Braf (114706830): LOW QUALITY PROTEIN: serine/threonine-protein kinase B-raf [K04365; EC 2.7.11.1]
  Pik3r3 (114706924): phosphatidylinositol 3-kinase regulatory subunit gamma isoform X1 [K02649]
  Erbb2 (114706940): receptor tyrosine-protein kinase erbB-2 [K05083; EC 2.7.10.1]
  Grb2 (114707024): growth factor receptor-bound protein 2 [K04364]
  Pdgfrb (114707365): LOW QUALITY PROTEIN: platelet-derived growth factor receptor beta [K05089; EC 2.7.10.1]
  Hsp90ab1 (114707842): heat shock protein HSP 90-beta [K04079]
  Creb3l4 (114707907): cyclic AMP-responsive element-binding protein 3-like protein 4 [K09048]
  Pdgfd (114708007): platelet-derived growth factor D isoform X1 [K05450]
  114708015: matrix metalloproteinase-3 (stromelysin 1, progelatinase) [K01394; EC 3.4.24.17]
  Kras (114708477): GTPase KRas isoform X2 [K07827]
  Mtor (114709670): LOW QUALITY PROTEIN: serine/threonine-protein kinase mTOR [K07203; EC 2.7.11.1]
  Cdkn1b (114710338): cyclin-dependent kinase inhibitor 1B [K06624]
  114710523: mitogen-activated protein kinase 1-like [K04371; EC 2.7.11.24]
  Crebbp (114710614): E1A/CREB-binding protein [K04498; EC 2.3.1.48]

Compounds on the reference map, across all species
L-Glutamate; Androstenedione; Progesterone; Folate; Testosterone; Cortisol; Cortisone; Estradiol-17beta; N-Acetyl-L-aspartate; Dehydroepiandrosterone; Dihydrotestosterone; Phosphatidylinositol-3,4,5-trisphosphate; Flutamide; N-Acetylaspartylglutamate; 2-Amino-1-methyl-6-phenylimidazo[4,5-b]pyridine

Diseases
  Prostate cancer (H00024)

Related pathways
  Steroid hormone biosynthesis; MAPK signaling pathway; Cytokine-cytokine receptor interaction; Cell cycle; p53 signaling pathway; PI3K-Akt signaling pathway; Apoptosis; Folate transport and metabolism; Transcriptional misregulation in cancer
